Gut microbiome atlas model msp_0443: Sphingolipid metabolism
Organism: unclassified Parabacteroides (metagenomic species pangenome msp_0443)
7 reactions.
The model file names no subsystems; reactions are grouped by the subsystem or pathway that their identifiers have in BiGG, VMH, KEGG or MetaCyc, so a group may be only a fragment of its pathway.

1. Sphingomyelin cholinephosphohydrolase (rxn01844), EC 3.1.4.12
   H2O + Sphingomyelin → Ceramide + Phosphocholine  (cytosol)

2. beta-D-Galactosyl-1,4-beta-D-glucosylceramide galactohydrolase (rxn02409), EC 3.2.1.23
   H2O + LacCer → beta D-Galactose + Glucocerebroside  (cytosol)

3. D-Glucosyl-N-acylsphingosine glucohydrolase (rxn01089), EC 3.2.1.45
   H2O + Glucocerebroside → D-Glucose + Ceramide  (cytosol)

4. Acylneuraminyl hydrolase (rxn02821), EC 3.2.1.18
   H2O + GM4 → Neu5Ac + Cerebroside  (cytosol)

5. Sulfatide sulfohydrolase (rxn06798), EC 3.1.6.1, 3.1.6.8
   H2O + Sulfatide → Sulfate + H+ + Cerebroside  (cytosol)

6. beta-D-Galactosyl-1,4-beta-D-glucosylceramide galactohydrolase (rxn11567), EC 3.2.1.23
   H2O + LacCer → Galactose + Glucocerebroside  (cytosol)

7. Digalactosylceramide galactohydrolase (rxn11587), EC 3.2.1.22
   H2O + Digalactosylceramide → Galactose + Cerebroside  (cytosol)